Carnitine biosynthesis in Tychaedon coryphoeus

Class: Amine and polyamine biosynthesis. Proteins placed by automatic annotation (unreviewed entries).

Member: trimethyllysine dioxygenase (EC 1.14.11.8). Genes: Tmlhe (CERCOR_R10122, A0A851RF51)
  N(6),N(6),N(6)-trimethyl-L-lysine + 2-oxoglutarate + O2 = (3S)-3-hydroxy-N(6),N(6),N(6)-trimethyl-L-lysine + succinate + CO2 [RHEA:14181]
